Adenosylcobalamin biosynthesis in Jeotgalibacillus proteolyticus

Class: Cofactor biosynthesis. Proteins placed by automatic annotation (unreviewed entries).

Sub-pathway: adenosylcobalamin from cob(II)yrinate a,c-diamide
Step 2 of 7: corrinoid adenosyltransferase (EC 2.5.1.17). Genes: C4B60_14035 (A0A2S5G9K5)
  2 cob(II)alamin + reduced [electron-transfer flavoprotein] + 2 ATP = 2 adenosylcob(III)alamin + 2 triphosphate + oxidized [electron-transfer flavoprotein] + 3 H(+) [RHEA:28671]
  2 cob(II)yrinate a,c diamide + reduced [electron-transfer flavoprotein] + 2 ATP = 2 adenosylcob(III)yrinate a,c-diamide + 2 triphosphate + oxidized [electron-transfer flavoprotein] + 3 H(+) [RHEA:11528]
Step 5 of 7: adenosylcobinamide-phosphate guanylyltransferase (EC 2.7.7.62); adenosylcobinamide kinase (EC 2.7.1.156). Genes: C4B60_14060 (A0A2S5G9R9)
  adenosylcob(III)inamide phosphate + GTP + H(+) = adenosylcob(III)inamide-GDP + diphosphate [RHEA:22712]
  adenosylcob(III)inamide + GTP = adenosylcob(III)inamide phosphate + GDP + H(+) [RHEA:15765]
  adenosylcob(III)inamide + ATP = adenosylcob(III)inamide phosphate + ADP + H(+) [RHEA:15769]
Step 7 of 7: adenosylcobinamide-GDP ribazoletransferase (EC 2.7.8.26). Genes: cobS (C4B60_14050, A0A2S5G9I4)
  alpha-ribazole + adenosylcob(III)inamide-GDP = adenosylcob(III)alamin + GMP + H(+) [RHEA:16049]
  alpha-ribazole 5'-phosphate + adenosylcob(III)inamide-GDP = adenosylcob(III)alamin 5'-phosphate + GMP + H(+) [RHEA:23560]

Not placed at a step:
Member: threonine-phosphate decarboxylase (EC 4.1.1.81). Genes: C4B60_14065 (A0A2S5G9R0)
  O-phospho-L-threonine + H(+) = (R)-1-aminopropan-2-yl phosphate + CO2 [RHEA:11492]
Other members. Genes: C4B60_14040 (A0A2S5G9I5), cobD (C4B60_14070, A0A2S5G9R4)
